Pathway: RNA polymerase - Paenibacillus odorifer
KEGG pathway pod03020
Organism: Paenibacillus odorifer (Prokaryotes > Bacteria > Bacilli > Paenibacillus)
Derived from the reference map by orthology, which does not show that the pathway is active here.
Class: Genetic Information Processing > Transcription

[Genes]
* PODO_27855: DNA-directed RNA polymerase subunit beta [K03043; EC 2.7.7.6]
* PODO_27850: DNA-directed RNA polymerase subunit beta' [K03046; EC 2.7.7.6]
* PODO_27670: DNA-directed RNA polymerase subunit alpha [K03040; EC 2.7.7.6]
* PODO_12350: DNA-directed RNA polymerase subunit omega [K03060; EC 2.7.7.6]
* PODO_00600: DNA-directed RNA polymerase subunit delta [K03048]
